Organism: Setaria viridis
Source: MapMan bin assignment (PLAZA 5.0)

Uroporphyrinogen III decarboxylase (2):
- LOC117838253 (uroporphyrinogen decarboxylase)
- LOC117858775 (uroporphyrinogen decarboxylase 1, chloroplastic)

Coproporphyrinogen III oxidase activities (3):
- LOC117846945 (uncharacterized LOC117846945)
- LOC117863526 (oxygen-dependent coproporphyrinogen-III oxidase, chloroplastic)
- LOC117861221 (oxygen-dependent coproporphyrinogen-III oxidase, chloroplastic)

Protoporphyrinogen oxidase (1):
LOC117858503

MapMan bin: Coenzyme metabolism > tetrapyrrol biosynthesis > protoporphyrin IX formation
Identifier: 7.12.4
Parent bin: Coenzyme metabolism > tetrapyrrol biosynthesis
Child terms with annotated genes: Coenzyme metabolism > tetrapyrrol biosynthesis > protoporphyrin IX formation > uroporphyrinogen III decarboxylase (2); Coenzyme metabolism > tetrapyrrol biosynthesis > protoporphyrin IX formation > coproporphyrinogen III oxidase activities (3); Coenzyme metabolism > tetrapyrrol biosynthesis > protoporphyrin IX formation > protoporphyrinogen IX oxidase (1)
